# Arachidonic acid metabolism - Geospiza fortis (medium ground-finch)
KEGG pathway gfr00590
Organism: Geospiza fortis (medium ground-finch) (Eukaryotes > Animals > Birds > Passeriformes)
The steps and any description are KEGG's general ones. This genome's genes are matched to them by orthology.
Class: Metabolism > Lipid metabolism

## Reactions
Phosphatidylcholine <=> Arachidonate. Phosphatidylcholine + H2O <=> 1-Acyl-sn-glycero-3-phosphocholine + Arachidonate (R01317, EC 3.1.1.4). Catalysed by secretory phospholipase A2: PLA2G1B (102031714), 102032432, PLA2G12A (102034775), PLA2G2E (102037844), 102038015, 102038185, PLA2G12B (102039899), PLA2G3 (102045032); phospholipase B1, membrane-associated: PLB1 (102036623); cytosolic phospholipase A2: 102035113, 102035277, 102035444, 102035617, PLA2G4B (102036126), PLA2G4F (102042951), 102043225, 102043393, PLA2G4E (102043566), PLA2G4A (102045411); calcium-independent phospholipase A2: PLA2G6 (102035453).
Arachidonate => Prostaglandin G2. Arachidonate + 2 Oxygen <=> Prostaglandin G2 (R01590, EC 1.14.99.1). Catalysed by prostaglandin-endoperoxide synthase 1: PTGS1 (102035566); prostaglandin-endoperoxide synthase 2: PTGS2 (102045242).
Prostaglandin G2 => Prostaglandin H2. Prostaglandin H2 + Acceptor + H2O <=> Prostaglandin G2 + Reduced acceptor (R00073, EC 1.14.99.1). Catalysed by prostaglandin-endoperoxide synthase 1: PTGS1; prostaglandin-endoperoxide synthase 2: PTGS2.
Prostaglandin F2alpha => 15-Keto-prostaglandin F2alpha. Prostaglandin F2alpha + NAD+ <=> 15-Keto-prostaglandin F2alpha + NADH + H+ (R02683, EC 1.1.1.141). Catalysed by 15-hydroxyprostaglandin dehydrogenase (NAD): HPGD (102037923).
Prostaglandin H2 <=> Prostaglandin E2 (R02265, EC 5.3.99.3). Catalysed by microsomal prostaglandin-E synthase 2: PTGES2 (102032881); microsomal prostaglandin-E synthase 1: PTGES (102043180); cytosolic prostaglandin-E synthase: PTGES3 (102036845).
Prostaglandin E2 => (5Z,13E)-11alpha-Hydroxy-9,15-dioxoprost-5,13-dienoate. Prostaglandin E2 + NAD+ <=> (5Z,13E)-11alpha-Hydroxy-9,15-dioxoprost-5,13-dienoate + NADH + H+ (R02580, EC 1.1.1.141). Catalysed by 15-hydroxyprostaglandin dehydrogenase (NAD): HPGD.
(5Z,13E)-11alpha-Hydroxy-9,15-dioxoprost-5,13-dienoate => (5Z)-11alpha-Hydroxy-9,15-dioxoprostanoate. (5Z)-11alpha-Hydroxy-9,15-dioxoprostanoate + NAD+ <=> (5Z,13E)-11alpha-Hydroxy-9,15-dioxoprost-5,13-dienoate + NADH + H+ (R04556, EC 1.3.1.48). Catalysed by prostaglandin reductase 3: PTGR3 (102040257); prostaglandin reductase 1: PTGR1 (102038916); prostaglandin reductase 2: PTGR2 (102032924).
(5Z,13E)-11alpha-Hydroxy-9,15-dioxoprost-5,13-dienoate => (5Z)-11alpha-Hydroxy-9,15-dioxoprostanoate. (5Z)-11alpha-Hydroxy-9,15-dioxoprostanoate + NADP+ <=> (5Z,13E)-11alpha-Hydroxy-9,15-dioxoprost-5,13-dienoate + NADPH + H+ (R04557, EC 1.3.1.48). Catalysed by prostaglandin reductase 3: PTGR3; prostaglandin reductase 1: PTGR1; prostaglandin reductase 2: PTGR2.
Prostaglandin E2 => Prostaglandin F2alpha. Prostaglandin F2alpha + NADP+ <=> Prostaglandin E2 + NADPH + H+ (R02581, EC 1.1.1.184, 1.1.1.189). Catalysed by carbonyl reductase 1: CBR1 (102043656).
Prostaglandin H2 <=> Prostaglandin D2 (R02266, EC 5.3.99.2). Catalysed by prostaglandin-H2 D-isomerase: 102038910; prostaglandin-H2 D-isomerase / glutathione transferase: HPGDS (102044676).
Prostaglandin H2 <=> Thromboxane A2 (R02268, EC 5.3.99.5). Catalysed by thromboxane-A synthase: TBXAS1 (102033663).
15(S)-HPETE => (15S)-15-Hydroxy-5,8,11-cis-13-trans-eicosatetraenoate. 2 Glutathione + 15(S)-HPETE <=> Glutathione disulfide + (15S)-15-Hydroxy-5,8,11-cis-13-trans-eicosatetraenoate + H2O (R07035, EC 1.11.1.12). Catalysed by phospholipid-hydroperoxide glutathione peroxidase: GPX4 (102045367).
15(S)-HPETE <=> 15H-11,12-EETA (R07042, EC 1.14.14.1). Catalysed by cytochrome P450 family 2 subfamily C: 102041497, 102043152; cytochrome P450 family 2 subfamily J: 102032779, 102039653.
15H-11,12-EETA => 11,12,15-THETA. 15H-11,12-EETA + H2O <=> 11,12,15-THETA (R07044, EC 1.14.14.1). Catalysed by cytochrome P450 family 2 subfamily J: 102032779, 102039653.
15(S)-HPETE <=> 11H-14,15-EETA (R07043, EC 1.14.14.1). Catalysed by cytochrome P450 family 2 subfamily C: 102041497, 102043152; cytochrome P450 family 2 subfamily J: 102032779, 102039653.
11H-14,15-EETA => 11,14,15-THETA. 11H-14,15-EETA + H2O <=> 11,14,15-THETA (R07045, EC 1.14.14.1). Catalysed by cytochrome P450 family 2 subfamily J: 102032779, 102039653.
Arachidonate => 5(S)-HPETE. Arachidonate + Oxygen <=> 5(S)-HPETE (R01595, EC 1.13.11.34). Catalysed by arachidonate 5-lipoxygenase: ALOX5 (102035554).
5(S)-HPETE => Leukotriene A4. 5(S)-HPETE <=> Leukotriene A4 + H2O (R03058, EC 1.13.11.34). Catalysed by arachidonate 5-lipoxygenase: ALOX5.
Leukotriene A4 => Leukotriene B4. Leukotriene A4 + H2O <=> Leukotriene B4 (R03057, EC 3.3.2.6). Catalysed by leukotriene-A4 hydrolase: LTA4H (102033435).
Leukotriene B4 => 12-Keto-leukotriene B4. Leukotriene B4 + NAD+ <=> 12-Keto-leukotriene B4 + H+ + NADH (R03863, EC 1.3.1.48). Catalysed by prostaglandin reductase 3: PTGR3; prostaglandin reductase 1: PTGR1; prostaglandin reductase 2: PTGR2.
Leukotriene B4 => 12-Keto-leukotriene B4. Leukotriene B4 + NADP+ <=> 12-Keto-leukotriene B4 + H+ + NADPH (R03864, EC 1.3.1.48). Catalysed by prostaglandin reductase 3: PTGR3; prostaglandin reductase 1: PTGR1; prostaglandin reductase 2: PTGR2.
Leukotriene A4 => Leukotriene C4. Leukotriene A4 + Glutathione <=> Leukotriene C4 (R03059, EC 4.4.1.20). Catalysed by leukotriene-C4 synthase: 102044383, LTC4S (102044843).
Leukotriene C4 => Leukotriene D4. Leukotriene C4 + H2O <=> Leukotriene D4 + L-Glutamate (R09875, EC 3.4.19.14). Catalysed by gamma-glutamyltranspeptidase / glutathione hydrolase / leukotriene-C4 hydrolase: GGT5 (102039892), GGT1 (102040061).
5(S)-HPETE => 5(S)-HETE. 2 Glutathione + 5(S)-HPETE <=> Glutathione disulfide + 5(S)-HETE + H2O (R07034, EC 1.11.1.12). Catalysed by phospholipid-hydroperoxide glutathione peroxidase: GPX4.
12(S)-HPETE <=> Hepoxilin A3 (R07039, EC 5.4.4.7). Catalysed by hydroperoxy icosatetraenoate dehydratase/isomerase: ALOXE3 (102043765).
12(S)-HPETE <=> Hepoxilin B3 (R07040, EC 5.4.4.7). Catalysed by hydroperoxy icosatetraenoate dehydratase/isomerase: ALOXE3.
12(S)-HPETE => 12(S)-HETE. 2 Glutathione + 12(S)-HPETE <=> Glutathione disulfide + 12(S)-HETE + H2O (R13043, EC 1.11.1.12). Catalysed by phospholipid-hydroperoxide glutathione peroxidase: GPX4.
12(S)-HPETE => 12-OxoETE. 12(S)-HPETE <=> 12-OxoETE + H2O (R13045, EC 4.2.1.152). Catalysed by hydroperoxy icosatetraenoate dehydratase/isomerase: ALOXE3.
12(R)-HPETE => 12-OxoETE. 12(R)-HPETE <=> 12-OxoETE + H2O (R13044, EC 4.2.1.152). Catalysed by hydroperoxy icosatetraenoate dehydratase/isomerase: ALOXE3.
Arachidonate => 20-HETE. Arachidonate + [Reduced NADPH---hemoprotein reductase] + Oxygen <=> 20-HETE + [Oxidized NADPH---hemoprotein reductase] + H2O (R07041, EC 1.14.14.80). Catalysed by long-chain fatty acid omega-monooxygenase: 102035272.
Arachidonate => 19(S)-HETE. Arachidonate + [Reduced NADPH---hemoprotein reductase] + Oxygen <=> 19(S)-HETE + [Oxidized NADPH---hemoprotein reductase] + H2O (R07046, EC 1.14.14.1, 1.14.14.80). Catalysed by cytochrome P450 family 2 subfamily J: 102032779, 102039653; long-chain fatty acid omega-monooxygenase: 102035272.
Arachidonate => 14,15-EET. Arachidonate + Oxygen + NADPH + H+ <=> 14,15-EET + NADP+ + H2O (R07048, EC 1.14.14.1). Catalysed by cytochrome P450 family 2 subfamily C: 102041497, 102043152; cytochrome P450 family 2 subfamily J: 102032779, 102039653.
Arachidonate => 11,12-EET. Arachidonate + Oxygen + NADPH + H+ <=> 11,12-EET + NADP+ + H2O (R07050, EC 1.14.14.1). Catalysed by cytochrome P450 family 2 subfamily C: 102041497, 102043152; cytochrome P450 family 2 subfamily J: 102032779, 102039653.
Arachidonate => 8,9-EET. Arachidonate + Oxygen + NADPH + H+ <=> 8,9-EET + NADP+ + H2O (R07051, EC 1.14.14.1). Catalysed by cytochrome P450 family 2 subfamily C: 102041497, 102043152; cytochrome P450 family 2 subfamily J: 102032779, 102039653.
Arachidonate => 5,6-EET. Arachidonate + Oxygen + NADPH + H+ <=> 5,6-EET + NADP+ + H2O (R07052, EC 1.14.14.1). Catalysed by cytochrome P450 family 2 subfamily C: 102041497, 102043152; cytochrome P450 family 2 subfamily J: 102032779, 102039653.
Arachidonate => 16(R)-HETE. Arachidonate + Oxygen + NADPH + H+ <=> 16(R)-HETE + NADP+ + H2O (R07054, EC 1.14.14.1). Catalysed by cytochrome P450 family 2 subfamily C: 102041497, 102043152.
